Methylamine degradation in Pseudomonas leptonychotis

Class: One-carbon metabolism. Proteins placed by automatic annotation (unreviewed entries).

Other members. Genes: D8779_06910 (A0A4T2A7A2)
